Ethanolamine degradation in Pseudonocardia endophytica

Class: Amine and polyamine degradation. Proteins placed by automatic annotation (unreviewed entries).

Member: ethanolamine ammonia-lyase (EC 4.3.1.7). Genes: eutC (EV378_1854, A0A4R1HTM9), eutB (EV378_1855, A0A4R1HUT9)
  ethanolamine = acetaldehyde + NH4(+) [RHEA:15313]
